One subsystem of EMBL GEMs Salinispora arenicola CNS 205, a genome-scale metabolic model of Salinispora arenicola CNS 205: 14 reactions and 14 genes.
The model file names no subsystems; reactions are grouped by the subsystem or pathway that their identifiers have in BiGG, VMH, KEGG or MetaCyc, so a group may be only a fragment of its pathway.

reaction | equation | compartment | EC | gene rule | PMID
Formate-tetrahydrofolate ligase | ATP + Formate + 5,6,7,8-Tetrahydrofolate -> 10-Formyltetrahydrofolate + ADP + Phosphate | cytosol | 6.3.4.3 | - | -
Methenyltetrahydrofolate cyclohydrolase | H2O + 5,10-Methenyltetrahydrofolate <-> 10-Formyltetrahydrofolate + H+ | cytosol | 3.5.4.9 | WP_012180316.1 or FB564_RS11500 | -
Glycolaldehyde dehydrogenase | Glycolaldehyde + H2O + Nicotinamide adenine dinucleotide -> Glycolate + 2 H+ + Nicotinamide adenine dinucleotide - reduced | cytosol | 1.2.1.21 | WP_012180484.1 or WP_012181000.1 or WP_012181936.1 | -
Glycine Cleavage System | Glycine + Nicotinamide adenine dinucleotide + 5,6,7,8-Tetrahydrofolate -> CO2 + 5,10-Methylenetetrahydrofolate + Nicotinamide adenine dinucleotide - reduced + Ammonium | cytosol | 2.1.2.10 | gcvH | -
Methylenetetrahydrofolate dehydrogenase (NADP) | 5,10-Methylenetetrahydrofolate + Nicotinamide adenine dinucleotide phosphate <-> 5,10-Methenyltetrahydrofolate + Nicotinamide adenine dinucleotide phosphate - reduced | cytosol | 1.5.1.5 | WP_012180316.1 or FB564_RS11500 | -
Tetrahydrofolate aminomethyltransferase | H2O + 5,10-Methenyltetrahydrofolate -> 5-Formyltetrahydrofolate + H+ | cytosol | 2.1.2.10 | WP_012182396.1 | -
Aminomethyltransferase | 5-Formyltetrahydrofolate + H+ -> H2O + 5,10-Methenyltetrahydrofolate | cytosol | 2.1.2.10 | gcvT | -
5 formethyltetrahydrofolate cyclo ligase | 5-Formyltetrahydrofolate + ATP -> ADP + 5,10-Methenyltetrahydrofolate + Phosphate | cytosol | 6.3.3.2 | WP_012180920.1 | -
Methylenetetrahydrofolate dehydrogenase  NAD | 5,10-Methylenetetrahydrofolate + Nicotinamide adenine dinucleotide -> 5,10-Methenyltetrahydrofolate + Nicotinamide adenine dinucleotide - reduced | cytosol | 1.5.1.15 | FB564_RS11500 | -
5,10-methylenetetrahydrofolate reductase (NADH) | 2 H+ + 5,10-Methylenetetrahydrofolate + Nicotinamide adenine dinucleotide - reduced -> 5-Methyltetrahydrofolate + Nicotinamide adenine dinucleotide | cytosol | 1.5.1.20 | WP_012183571.1 | -
5,10-methylenetetrahydrofolate reductase (NADH) | H+ + 5,10-Methylenetetrahydrofolate + Nicotinamide adenine dinucleotide - reduced -> 5-Methyltetrahydrofolate + Nicotinamide adenine dinucleotide | cytosol | 1.5.1.20 | WP_012183571.1 | -
5 10 methylenetetrahydrofolatereductase  NADPH | 2 H+ + 5,10-Methylenetetrahydrofolate + Nicotinamide adenine dinucleotide phosphate - reduced -> 5-Methyltetrahydrofolate + Nicotinamide adenine dinucleotide phosphate | cytosol | 1.5.1.20 | WP_012182363.1 or WP_012183571.1 | -
2-amino-4-hydroxy-6-hydroxymethyldihydropteridine diphosphokinase | ATP + 2 Amino 4 hydroxy 6 hydroxymethyl 7 8 dihydropteridine -> AMP + H+ + 2 Amino 4 hydroxy 6 hydroxymethyl 7 8 dihydropteridine diphosphate | cytosol | - | WP_012184707.1 | -
Dihydropteroate synthase | 4-Aminobenzoate + 2 Amino 4 hydroxy 6 hydroxymethyl 7 8 dihydropteridine diphosphate -> Dihydropteroate + Diphosphate | cytosol | 2.5.1.15 | WP_012180881.1 or folP | -

Subsystem: Folate Metabolism